# Clca1
Organism: Rattus norvegicus (translated from human by orthology)
Evidence: text mining, prediction, high-throughput screens or automatic expansion of pathway diagrams; not curated as such by hand
Identifier: A0A0G2JWX9

Text-mined or predicted regulation:
1. Esr1 induces transcription of Clca1 [ExTRI; PMID 16731779]
2. Mef2a induces transcription of Clca1 [ExTRI; PMID 10652194]
3. Transcription factors without a cited paper, each regulates transcription of Clca1: A0A8I5ZMQ8, Foxa1, Gata2 [PAZAR, DoRothEA confidence D]